Galactose metabolism - Paramecium tetraurelia
KEGG pathway ptm00052
Organism: Paramecium tetraurelia (Eukaryotes > Protists > Alveolates > Ciliates)
The steps and any description are KEGG's general ones. This genome's genes are matched to them by orthology.
Class: Metabolism > Carbohydrate metabolism

## Reactions
  UDP-alpha-D-galactose <=> UDP-glucose. UDP-glucose <=> UDP-alpha-D-galactose (R00291, EC 5.1.3.2). Catalysed by UDP-glucose 4-epimerase: GSPATT00000765001.
  D-Tagatose 6-phosphate <=> D-Tagatose 1,6-bisphosphate. D-Tagatose 6-phosphate + ATP <=> D-Tagatose 1,6-bisphosphate + ADP (R03236, EC 2.7.1.11). Catalysed by 6-phosphofructokinase 1: GSPATT00012509001, GSPATT00020970001, GSPATT00022878001, GSPATT00038694001.
  D-Tagatose 6-phosphate <=> D-Tagatose 1,6-bisphosphate. CTP + D-Tagatose 6-phosphate <=> CDP + D-Tagatose 1,6-bisphosphate (R03237, EC 2.7.1.11). Catalysed by 6-phosphofructokinase 1: GSPATT00012509001, GSPATT00020970001, GSPATT00022878001, GSPATT00038694001.
  D-Tagatose 6-phosphate <=> D-Tagatose 1,6-bisphosphate. UTP + D-Tagatose 6-phosphate <=> UDP + D-Tagatose 1,6-bisphosphate (R03238, EC 2.7.1.11). Catalysed by 6-phosphofructokinase 1: GSPATT00012509001, GSPATT00020970001, GSPATT00022878001, GSPATT00038694001.
  D-Tagatose 6-phosphate <=> D-Tagatose 1,6-bisphosphate. ITP + D-Tagatose 6-phosphate <=> IDP + D-Tagatose 1,6-bisphosphate (R03239, EC 2.7.1.11). Catalysed by 6-phosphofructokinase 1: GSPATT00012509001, GSPATT00020970001, GSPATT00022878001, GSPATT00038694001.
  alpha-D-Galactose 1-phosphate <=> UDP-alpha-D-galactose. UTP + alpha-D-Galactose 1-phosphate <=> Diphosphate + UDP-alpha-D-galactose (R00502, EC 2.7.7.64). Catalysed by UDP-sugar pyrophosphorylase: GSPATT00032995001.
  alpha-D-Glucose <=> alpha-D-Glucose 6-phosphate. ATP + alpha-D-Glucose <=> ADP + alpha-D-Glucose 6-phosphate (R01786, EC 2.7.1.2). Catalysed by glucokinase: GSPATT00022149001.
  alpha-D-Galactosyl-(1->3)-1D-myo-inositol <=> D-Galactose + myo-Inositol. alpha-D-Galactosyl-(1->3)-1D-myo-inositol + H2O <=> myo-Inositol + D-Galactose (R01194, EC 3.2.1.22). Catalysed by alpha-galactosidase: GSPATT00014638001.
  Raffinose => Sucrose. Raffinose + H2O <=> D-Galactose + Sucrose (R01103, EC 3.2.1.22). Catalysed by alpha-galactosidase: GSPATT00014638001.
  Sucrose => D-Glucose + D-Fructose. Sucrose + H2O <=> D-Fructose + D-Glucose (R00801, EC 3.2.1.20). Catalysed by alpha-glucosidase: GSPATT00030695001, GSPATT00039591001; lysosomal alpha-glucosidase: GSPATT00020305001, GSPATT00021096001, GSPATT00023547001.
  Melibiose => D-Galactose + D-Glucose. Melibiose + H2O <=> D-Galactose + D-Glucose (R01101, EC 3.2.1.22). Catalysed by alpha-galactosidase: GSPATT00014638001.
  Stachyose => D-Galactose + Raffinose. Stachyose + H2O <=> Raffinose + D-Galactose (R03634, EC 3.2.1.22). Catalysed by alpha-galactosidase: GSPATT00014638001.
  D-Gal alpha 1->6D-Gal alpha 1->6D-Glucose => Melibiose + D-Galactose. D-Gal alpha 1->6D-Gal alpha 1->6D-Glucose + H2O <=> D-Galactose + Melibiose (R05549, EC 3.2.1.22). Catalysed by alpha-galactosidase: GSPATT00014638001.
  D-Glucose 1-phosphate <=> UDP-glucose. UTP + D-Glucose 1-phosphate <=> Diphosphate + UDP-glucose (R00289, EC 2.7.7.64). Catalysed by UDP-sugar pyrophosphorylase: GSPATT00032995001.
  D-Glucose 1-phosphate <=> alpha-D-Glucose 6-phosphate (R00959, EC 5.4.2.2). Catalysed by phosphoglucomutase: GSPATT00000627001, GSPATT00032405001.
  3-beta-D-Galactosyl-sn-glycerol <=> Glycerol + D-Galactose. 3-beta-D-Galactosyl-sn-glycerol + H2O <=> D-Galactose + Glycerol (R01104, EC 3.2.1.22). Catalysed by alpha-galactosidase: GSPATT00014638001.
  Epimelibiose <=> D-Mannose + D-Galactose. Epimelibiose + H2O <=> D-Mannose + D-Galactose (R01329, EC 3.2.1.22). Catalysed by alpha-galactosidase: GSPATT00014638001.
  Melibiitol <=> D-Sorbitol + D-Galactose. Melibiitol + H2O <=> D-Sorbitol + D-Galactose (R02926, EC 3.2.1.22). Catalysed by alpha-galactosidase: GSPATT00014638001.

## Compounds on the reference map, across all species
UDP-glucose; D-Glucose; UDP-alpha-D-galactose; D-Fructose 6-phosphate; Sucrose; D-Fructose; D-Glucose 1-phosphate; Glycerone phosphate; Glycerol; D-Glyceraldehyde 3-phosphate; D-Galactose; myo-Inositol; D-Mannose; Lactose; alpha-D-Glucose; alpha-D-Galactose 1-phosphate; Raffinose; D-Glyceraldehyde; alpha-D-Glucose 6-phosphate; D-Sorbitol; D-Tagatose; D-Galactonate; alpha-D-Galactose; D-Tagatose 6-phosphate; D-Galactose 6-phosphate; N-Acetyl-D-galactosamine; 2-Dehydro-3-deoxy-D-galactonate; alpha-D-Galactosyl-(1->3)-1D-myo-inositol; 2-Dehydro-3-deoxy-6-phospho-D-galactonate; Stachyose; Galactitol; D-Galactosamine; D-Galactono-1,5-lactone; D-Galactono-1,4-lactone; UDP-alpha-D-galactofuranose; D-Tagatose 1,6-bisphosphate; Lactose 6'-phosphate; Melibiitol; Epimelibiose; 3-beta-D-Galactosyl-sn-glycerol; Melibiose; D-Gal alpha 1->6D-Gal alpha 1->6D-Glucose; Galactan; Galactitol 1-phosphate; N-Acetyl-D-galactosamine 6-phosphate; D-Galactosamine 6-phosphate

## Related pathways
  Glycolysis / Gluconeogenesis; Pentose phosphate pathway; Pentose and glucuronate interconversions; Fructose and mannose metabolism; Amino sugar and nucleotide sugar metabolism
